Anaplerotic Reactions in Reichenbachiella agariperforans DSM 26134
Subsystem of EMBL GEMs Reichenbachiella agariperforans DSM 26134, a genome-scale metabolic model of Reichenbachiella agariperforans DSM 26134. It holds 5 reactions and 8 genes.
The model file names no subsystems; reactions are grouped by the subsystem or pathway that their identifiers have in BiGG, VMH, KEGG or MetaCyc, so a group may be only a fragment of its pathway.

1. Malic enzyme (NADP), EC 1.1.1.40
   L-Malate + NADP+ => CO2 + NADPH + Pyruvate  (cytosol)
   Genes: WP_073123847.1

2. Inorganic diphosphatase, EC 3.6.1.1
   H2O + Diphosphate => H+ + 2 Phosphate  (cytosol)
   Genes: WP_073119073.1 or WP_073120464.1 or WP_073122300.1 or WP_073123727.1

3. Inorganic triphosphatase, EC 3.6.1.25
   H2O + Inorganic triphosphate => H+ + Phosphate + Diphosphate  (cytosol)
   Genes: WP_073119073.1 or WP_073120464.1 or WP_073122300.1

4. Phosphoenolpyruvate carboxylase, EC 4.1.1.31
   CO2 + H2O + Phosphoenolpyruvate => H+ + Oxaloacetate + Phosphate  (cytosol)
   Genes: WP_073118297.1

5. Phosphoenolpyruvate carboxykinase, EC 4.1.1.49
   ATP + Oxaloacetate => ADP + CO2 + Phosphoenolpyruvate  (cytosol)
   Genes: WP_073121901.1 or WP_073125482.1

Genes: WP_073123847.1, WP_073119073.1, WP_073120464.1, WP_073122300.1, WP_073123727.1, WP_073118297.1, WP_073121901.1, WP_073125482.1